# Pentose and glucuronate interconversions - Acidocella sp. MX-AZ03
KEGG pathway acim00040
Organism: Acidocella sp. MX-AZ03 (Prokaryotes > Bacteria > Alphaproteobacteria > Acidocella)
The steps and any description are KEGG's general ones. This genome's genes are matched to them by orthology.
Class: Metabolism > Carbohydrate metabolism

Reactions
UDP-glucose <=> UDP-glucuronate. UDP-glucose + H2O + 2 NAD+ <=> UDP-glucuronate + 2 NADH + 2 H+ (R00286, EC 1.1.1.22). Catalysed by UDPglucose 6-dehydrogenase: GT370_13290.
D-Xylulose <=> D-Xylulose 5-phosphate. ATP + D-Xylulose <=> ADP + D-Xylulose 5-phosphate (R01639, EC 2.7.1.17). Catalysed by xylulokinase: GT370_00895.
D-Fructuronate <=> D-Mannonate. D-Mannonate + NAD+ <=> D-Fructuronate + NADH + H+ (R02454, EC 1.1.1.57). Catalysed by fructuronate reductase: GT370_00950.
D-Tagaturonate => D-Altronate. D-Altronate + NAD+ <=> D-Tagaturonate + NADH + H+ (R02555, EC 1.1.1.58). Catalysed by tagaturonate reductase: GT370_09100.
L-Xylulose <=> L-Lyxose (R01906, EC 5.3.1.-). Catalysed by L-rhamnose isomerase / sugar isomerase: rhaI (GT370_18645).
D-Xylose => D-Xylonolactone. D-Xylose + NAD+ <=> D-Xylonolactone + NADH + H+ (R01429, EC 1.1.1.175). Catalysed by D-xylose 1-dehydrogenase: GT370_05230.
D-Xylonolactone <=> D-Xylonate. D-Xylonolactone + H2O <=> D-Xylonate (R02427, EC 3.1.1.110). Catalysed by xylono-1,5-lactonase: GT370_05235.
D-Ribulose 5-phosphate <=> D-Xylulose 5-phosphate (R01529, EC 5.1.3.1). Catalysed by ribulose-phosphate 3-epimerase: rpe (GT370_01425).
D-Ribulose 1-phosphate <=> Glycerone phosphate + Glycolaldehyde (R12696, EC 4.1.2.17). Catalysed by L-fuculose-phosphate aldolase: GT370_16500.
D-Arabitol <=> D-Xylulose. D-Arabitol + NAD+ <=> D-Xylulose + NADH + H+ (R05604, EC 1.1.1.11). Catalysed by D-arabinitol 4-dehydrogenase: GT370_00890.
